# Naphthalene degradation - Herbiconiux sp. L3-i23
KEGG pathway heh00626
Organism: Herbiconiux sp. L3-i23 (Prokaryotes > Bacteria > Actinomycetota > Herbiconiux)
Projected from a reference pathway through KEGG orthologs, so not all of it need apply to this organism.
Class: Metabolism > Xenobiotics biodegradation and metabolism

Reactions
* 1-Hydroxymethylnaphthalene => 1-Naphthaldehyde. 1-Hydroxymethylnaphthalene + NAD+ <=> 1-Naphthaldehyde + NADH + H+ (R06917, EC 1.1.1.1). Catalysed by alcohol dehydrogenase, propanol-preferring: L3i23_05660, L3i23_30210.
* (2-Naphthyl)methanol => 2-Naphthaldehyde. (2-Naphthyl)methanol + NAD+ <=> 2-Naphthaldehyde + NADH + H+ (R06927, EC 1.1.1.1). Catalysed by alcohol dehydrogenase, propanol-preferring: L3i23_05660, L3i23_30210.
